A KEGG organism pathway
Organism: Acidiferrobacter sp. SPIII_3 (Prokaryotes > Bacteria > other Gammaproteobacteria > Acidiferrobacter)
Genes are placed on KEGG's reference pathway by orthology. The organism may not use every step.

Reaction sequence 1:
1) L-Aspartate => 4-Phospho-L-aspartate. ATP + L-Aspartate <=> ADP + 4-Phospho-L-aspartate (R00480, EC 2.7.2.4). Catalysed by aspartate kinase: C4901_11280.
2) 4-Phospho-L-aspartate => L-Aspartate 4-semialdehyde. L-Aspartate 4-semialdehyde + Orthophosphate + NADP+ <=> 4-Phospho-L-aspartate + NADPH + H+ (R02291, EC 1.2.1.11). Catalysed by aspartate-semialdehyde dehydrogenase: C4901_08455.
3) L-Aspartate 4-semialdehyde <=> L-Homoserine. L-Homoserine + NAD+ <=> L-Aspartate 4-semialdehyde + NADH + H+ (R01773, EC 1.1.1.3). Catalysed by homoserine dehydrogenase: C4901_09460. Alternatively: L-Homoserine + NADP+ <=> L-Aspartate 4-semialdehyde + NADPH + H+ (R01775, EC 1.1.1.3). Catalysed by homoserine dehydrogenase: C4901_09460.
4) L-Homoserine => O-Phospho-L-homoserine. ATP + L-Homoserine <=> ADP + O-Phospho-L-homoserine (R01771, EC 2.7.1.39). Catalysed by homoserine kinase type II: C4901_16915.
5) O-Phospho-L-homoserine => L-Threonine. O-Phospho-L-homoserine + H2O <=> L-Threonine + Orthophosphate (R01466, EC 4.2.3.1). Catalysed by threonine synthase: C4901_09455.

Reaction sequence 2:
1) Glycine + Lipoylprotein <=> [Protein]-S8-aminomethyldihydrolipoyllysine + CO2 (R03425, EC 1.4.4.2). Catalysed by glycine cleavage system P protein (glycine dehydrogenase) subunit 1: C4901_15920; glycine cleavage system P protein (glycine dehydrogenase) subunit 2: C4901_15910.
2) [Protein]-S8-aminomethyldihydrolipoyllysine + Tetrahydrofolate <=> Dihydrolipoylprotein + 5,10-Methylenetetrahydrofolate + Ammonia (R04125, EC 2.1.2.10). Catalysed by glycine cleavage system T protein (aminomethyltransferase): gcvT (C4901_15930).
3) Dihydrolipoylprotein => Lipoylprotein. Dihydrolipoylprotein + NAD+ <=> Lipoylprotein + NADH + H+ (R03815, EC 1.8.1.4). Catalysed by dihydrolipoyl dehydrogenase: C4901_02900, C4901_03855, C4901_06830.
4) From the substrate of step 2: Glycine + Tetrahydrofolate => Ammonia + 5,10-Methylenetetrahydrofolate. Glycine + Tetrahydrofolate + NAD+ <=> 5,10-Methylenetetrahydrofolate + Ammonia + CO2 + NADH + H+ (R01221, EC 1.4.1.27). Catalysed by glycine cleavage system P protein (glycine dehydrogenase) subunit 1: C4901_15920; glycine cleavage system P protein (glycine dehydrogenase) subunit 2: C4901_15910; dihydrolipoyl dehydrogenase: C4901_02900, C4901_03855, C4901_06830; glycine cleavage system T protein (aminomethyltransferase): gcvT; glycine cleavage system H protein: C4901_03785, C4901_12940, C4901_12950.

Reaction sequence 3 (genes listed for only part of it):
1) Betaine => N,N-Dimethylglycine. Reaction R13016. No gene is listed for this step.
2) N,N-Dimethylglycine => Sarcosine. Reaction R01564 or R01565 or R13028. No gene is listed for this step.
3) Sarcosine => Glycine. Sarcosine + H2O + Oxygen <=> Glycine + Formaldehyde + Hydrogen peroxide (R00610, EC 1.5.3.1). Catalysed by sarcosine oxidase, subunit alpha: C4901_06445; sarcosine oxidase, subunit beta: C4901_06455; sarcosine oxidase, subunit delta: C4901_06450; sarcosine oxidase, subunit gamma: C4901_06440. Alternatively: Sarcosine + Tetrahydrofolate + Oxygen <=> Glycine + 5,10-Methylenetetrahydrofolate + Hydrogen peroxide (R12967, EC 1.5.3.24). Catalysed by sarcosine oxidase, subunit alpha: C4901_06445; sarcosine oxidase, subunit beta: C4901_06455; sarcosine oxidase, subunit delta: C4901_06450; sarcosine oxidase, subunit gamma: C4901_06440.
4) Glycine <=> L-Serine. 5,10-Methylenetetrahydrofolate + Glycine + H2O <=> Tetrahydrofolate + L-Serine (R00945, EC 2.1.2.1). Catalysed by glycine hydroxymethyltransferase: glyA (C4901_11355).
5) L-Serine => Pyruvate. L-Serine <=> Pyruvate + Ammonia (R00220, EC 4.3.1.19). Catalysed by threonine dehydratase: ilvA (C4901_01690).

Reaction sequence 4 (genes listed for only part of it):
1) 3-Phospho-D-glycerate <=> 3-Phosphonooxypyruvate. 3-Phospho-D-glycerate + NAD+ <=> 3-Phosphonooxypyruvate + NADH + H+ (R01513, EC 1.1.1.95). Catalysed by D-3-phosphoglycerate dehydrogenase / 2-oxoglutarate reductase: C4901_12085.
2) 3-Phosphonooxypyruvate <=> O-Phospho-L-serine. O-Phospho-L-serine + 2-Oxoglutarate <=> 3-Phosphonooxypyruvate + L-Glutamate (R04173, EC 2.6.1.52). Catalysed by phosphoserine aminotransferase: C4901_12090.
3) O-Phospho-L-serine => L-Serine. Reaction R00582. No gene is listed for this step.

Further reactions:
L-Threonine => 2-Oxobutanoate. L-Threonine <=> 2-Oxobutanoate + Ammonia (R00996, EC 4.3.1.19). Catalysed by threonine dehydratase: ilvA.
L-Serine => Phosphatidylserine. CDP-diacylglycerol + L-Serine <=> CMP + Phosphatidylserine (R01800, EC 2.7.8.8). Catalysed by CDP-diacylglycerol---serine O-phosphatidyltransferase: pssA (C4901_12705).
L-Serine => L-Tryptophan. L-Serine + Indoleglycerol phosphate <=> L-Tryptophan + D-Glyceraldehyde 3-phosphate + H2O (R02722, EC 4.2.1.20). Catalysed by tryptophan synthase alpha chain: C4901_12805; tryptophan synthase beta chain: trpB (C4901_12810).
D-Glycerate => 2-Phospho-D-glycerate. D-Glycerate + ATP <=> 2-Phospho-D-glycerate + ADP (R08572, EC 2.7.1.165). Catalysed by glycerate 2-kinase: C4901_13890.
2-Phospho-D-glycerate <=> 3-Phospho-D-glycerate (R01518, EC 5.4.2.12). Catalysed by 2,3-bisphosphoglycerate-independent phosphoglycerate mutase: C4901_00870.

This pathway is Glycine, serine and threonine metabolism - Acidiferrobacter sp. SPIII_3.
KEGG pathway acii00260
Class: Metabolism > Amino acid metabolism

Modules complete in this genome:
Threonine biosynthesis, aspartate => homoserine => threonine (M00018)
Glycine cleavage system (M00621)
